Photosynthesis > photophosphorylation > chlororespiration > NADH dehydrogenase-like (NDH) complex > subcomplex B
Arabidopsis thaliana, MapMan bin assignment (Mercator4 X4, Ensembl Plants 39)

Identifier: 1.1.8.1.3
Parent bin: Photosynthesis > photophosphorylation > chlororespiration > NADH dehydrogenase-like (NDH) complex
Child terms with annotated genes: Photosynthesis > photophosphorylation > chlororespiration > NADH dehydrogenase-like (NDH) complex > subcomplex B > PnsB2/NDF2 component (1); Photosynthesis > photophosphorylation > chlororespiration > NADH dehydrogenase-like (NDH) complex > subcomplex B > PnsB3/NDF4 component (1); Photosynthesis > photophosphorylation > chlororespiration > NADH dehydrogenase-like (NDH) complex > subcomplex B > PnsB4/NDF6 component (1); Photosynthesis > photophosphorylation > chlororespiration > NADH dehydrogenase-like (NDH) complex > subcomplex B > PnsB5/NDH18 component (1)

Photosynthesis > photophosphorylation > chlororespiration > NADH dehydrogenase-like (NDH) complex > subcomplex B > PnsB2/NDF2 component (1):
- PnsB2 (NDH-dependent cyclic electron flow 1)

Photosynthesis > photophosphorylation > chlororespiration > NADH dehydrogenase-like (NDH) complex > subcomplex B > PnsB3/NDF4 component (1):
- PnsB3 (NDH-dependent cyclic electron flow 1)

Photosynthesis > photophosphorylation > chlororespiration > NADH dehydrogenase-like (NDH) complex > subcomplex B > PnsB4/NDF6 component (1):
PnsB4

Photosynthesis > photophosphorylation > chlororespiration > NADH dehydrogenase-like (NDH) complex > subcomplex B > PnsB5/NDH18 component (1):
- PnsB5 (NAD(P)H dehydrogenase 18)
